PI-3K cascade:FGFR3

Organism: Xenopus tropicalis
Source: Reactome R-XTR-5654710

Inferred computationally, by protein orthology, from the curated human pathway; names of forms and residue numbers follow that pathway's proteins.

References, PMID: 12558974, 10918587, 15863030, 12089343, 11057895

Parent pathway: Downstream signaling of activated FGFR3

Steps in order:

Step 1: Binding of PIK3 regulatory alpha subunit to GRB2:GAB1
Reaction: PIK3R1 + GRB2:GAB1 -> GRB2:GAB1:PIK3R1
Compartment: cytosol
Where:
  GRB2:GAB1 = complex of GRB2-1, GAB1
  GRB2:GAB1:PIK3R1 = complex of PIK3R1, GRB2:GAB1
References, PMID: 11606067
Follows, from another pathway: Binding of GRB2 to GAB1 (in GAB1 signalosome)
Leads to: step 2, step 5
Leads on, in another pathway, to: Activated FGFR2:p-FRS2 binds GRB2:GAB1:PIK3R1 (in PI-3K cascade:FGFR2); Activated FGFR4:p-FRS2 binds GRB2:GAB1:PIK3R1 (in PI-3K cascade:FGFR4); Activated FGFR1:p-FRS2:p-PPTN11 binds GRB2:GAB1:PI3KR1 (in PI-3K cascade:FGFR1); Activated FGFR1:p-FRS2 binds GRB2:GAB1:PIK3R1 (in PI-3K cascade:FGFR1); Activated FGFR4:p-FRS2:p-PPTN11 binds GRB2:GAB1:PI3KR1 (in PI-3K cascade:FGFR4); Activated FGFR2:p-FRS2:p-PPTN11 binds GRB2:GAB1:PI3KR1 (in PI-3K cascade:FGFR2)

Step 2: Activated FGFR3:p-FRS2:p-PPTN11 binds GRB2:GAB1:PI3KR1
Reaction: Activated FGFR3:p-FRS2:p-PTPN11 [plasma membrane] + GRB2:GAB1:PIK3R1 [cytosol] -> Activated FGFR3:p-FRS2:p-PTPN11:GRB2:GAB1:PIK3R1 [plasma membrane]
Where:
  Activated FGFR3:p-FRS2:p-PTPN11 = complex of Activated FGFR3:p-FRS2, p-Y542,Y580-PTPN11 (ptpn11)
  Activated FGFR3:p-FRS2 = complex of phospho-frs2(1-508) {O4'-phospho-L-tyrosine at 436, O4'-phospho-L-tyrosine at 196, O4'-phospho-L-tyrosine at 306, O4'-phospho-L-tyrosine at 349, O4'-phospho-L-tyrosine at 392, O4'-phospho-L-tyrosine at 471}, Activated FGFR3
  Activated FGFR3 = any of Activated FGFR3b homodimer, Activated FGFR3c homodimer
  Activated FGFR3b homodimer = complex of 2 FGFR3b-binding FGFs, HS, 2 p-6Y-FGFR3b (fgfr3)
  FGFR3b-binding FGFs = any of FGF1, FGF8-1, FGF9
  HS = heparan sulfate
  p-6Y-FGFR3b (fgfr3): with O4'-phospho-L-tyrosine at 579, O4'-phospho-L-tyrosine at 649, O4'-phospho-L-tyrosine at 650, O4'-phospho-L-tyrosine at 726, O4'-phospho-L-tyrosine at 762, O4'-phospho-L-tyrosine at 772
  Activated FGFR3c homodimer = complex of 2 FGFR3c-binding FGFs, 2 p-6Y-FGFR3c (fgfr3), HS
  FGFR3c-binding FGFs = any of FGF1, FGF2(143-288), FGF4, FGF5-1, FGF8-1, FGF9, FGF16, fgf23.2 {O-(N-acetylamino)galactosyl-L-threonine at 178}
  p-6Y-FGFR3c (fgfr3): with O4'-phospho-L-tyrosine at 577, O4'-phospho-L-tyrosine at 647, O4'-phospho-L-tyrosine at 648, O4'-phospho-L-tyrosine at 724, O4'-phospho-L-tyrosine at 760, O4'-phospho-L-tyrosine at 770
  p-Y542,Y580-PTPN11 (ptpn11): with O4'-phospho-L-tyrosine at 542, O4'-phospho-L-tyrosine at 580
  Activated FGFR3:p-FRS2:p-PTPN11:GRB2:GAB1:PIK3R1 = complex of Activated FGFR3:p-FRS2:p-PTPN11, GRB2:GAB1:PIK3R1
References, PMID: 9632781, 11353842, 9045692, 9299490
Follows, from another pathway: Activated FGFR3 phosphorylates PPTN11 (in FRS-mediated FGFR3 signaling)
Leads to: step 3

Step 3: Activated FGFR3:p-FRS2:p-PPTN11:GRB2:GAB1:PIK3R1 binds PIK3CA
Reaction: PIK3CA [cytosol] + Activated FGFR3:p-FRS2:p-PTPN11:GRB2:GAB1:PIK3R1 [plasma membrane] -> Activated FGFR3:p-FRS2:p-PTPN11:GRB2:GAB1:PI3K [plasma membrane]
Where:
  Activated FGFR3:p-FRS2:p-PTPN11:GRB2:GAB1:PI3K = complex of PIK3CA, Activated FGFR3:p-FRS2:p-PTPN11:GRB2:GAB1:PIK3R1
References, PMID: 11606067, 11353842, 15863030, 21827948, 10648629, 19805105
Leads to: step 4
Leads on, in another pathway, to: PI3K phosphorylates PIP2 to PIP3 (in PI3K/AKT Signaling)

Step 4: FGFR3- and PTPN11-associated PI3K phosphorylates PIP2 to PIP3
Reaction: ATP [cytosol] + PIP2 [plasma membrane] -> ADP [cytosol] + PIP3 [plasma membrane]
Catalysed by: Activated FGFR3:p-FRS2:p-PTPN11:GRB2:GAB1:PI3K [plasma membrane], 1-phosphatidylinositol-4,5-bisphosphate 3-kinase activity (EC 2.7.1.153)
Where:
  PIP2 = 1-phosphatidyl-1D-myo-inositol 4,5-bisphosphate(5-)
  PIP3 = 1-phosphatidyl-1D-myo-inositol 3,4,5-trisphosphate(7-)
References, PMID: 11353842

Step 5: Activated FGFR3:p-FRS2 binds GRB2:GAB1:PIK3R1
Reaction: GRB2:GAB1:PIK3R1 [cytosol] + Activated FGFR3:p-FRS2 [plasma membrane] -> Activated FGFR3:p-FRS2:GRB2:GAB1:PIK3R1 [plasma membrane]
Where:
  Activated FGFR3:p-FRS2:GRB2:GAB1:PIK3R1 = complex of GRB2:GAB1:PIK3R1, Activated FGFR3:p-FRS2
References, PMID: 9632781, 11353842, 9182757, 14534538
Follows, from another pathway: Activated FGFR3 phosphorylates FRS2 (in FRS-mediated FGFR3 signaling)
Leads to: step 6

Step 6: Activated FGFR3:p-FRS2:GRB2:GAB1:PI3KR1 binds PIK3CA
Reaction: Activated FGFR3:p-FRS2:GRB2:GAB1:PIK3R1 [plasma membrane] + PIK3CA [cytosol] -> Activated FGFR3:p-FRS2:GRB2:GAB1:PI3K [plasma membrane]
Where:
  Activated FGFR3:p-FRS2:GRB2:GAB1:PI3K = complex of Activated FGFR3:p-FRS2:GRB2:GAB1:PIK3R1, PIK3CA
References, PMID: 11606067, 11353842, 15863030, 21827948, 10648629, 19805105
Leads to: step 7
Leads on, in another pathway, to: PI3K phosphorylates PIP2 to PIP3 (in PI3K/AKT Signaling)

Step 7: FGFR3-associated PI3K phosphorylates PIP2 to PIP3
Reaction: ATP [cytosol] + PIP2 [plasma membrane] -> ADP [cytosol] + PIP3 [plasma membrane]
Catalysed by: Activated FGFR3:p-FRS2:GRB2:GAB1:PI3K [plasma membrane], 1-phosphatidylinositol-4,5-bisphosphate 3-kinase activity (EC 2.7.1.153)
References, PMID: 11353842, 15863030

Members (15): fgf1, fgf16, fgf2, fgf23.2, fgf4, fgf5, fgf8, fgf9, fgfr3, frs2, gab1, grb2, pik3ca, pik3r1, ptpn11